EMBL GEMs Syntrophaceticus schinkii Sp3, a genome-scale metabolic model of Syntrophaceticus schinkii Sp3: subsystems with one or two reactions
The model file names no subsystems; reactions are grouped by the subsystem or pathway that their identifiers have in BiGG, VMH, KEGG or MetaCyc, so a group may be only a fragment of its pathway.

Urea cycle and metabolism of amino groups
- 4-Aminobutanal + H2O + NADP+ -> 4-Aminobutanoate + 2 H+ + NADPH in the cytosol. 4-Aminobutyraldehyde:NAD+ oxidoreductase (EC 1.2.1.3), encoded by WP_044665026.1.

Tyrosine metabolism
- 5-Carboxymethyl-2-hydroxymuconate -> 5-Carboxy-2-oxohept-3-enedioate in the cytosol. 5 carboxymethyl 2 hydroxymuconate delta isomerase (EC 5.3.3.10), no gene assigned.
- H2O + 2-Oxohept-3-ene-1,7-dioate -> 2,4-Dihydroxyhept-2-enedioate in the cytosol. 2-oxo-hept-3-ene-1,7-dioate hydratase (EC 4.2.1.-), encoded by WP_044664884.1.

Citric Acid Cycle
- Citrate <-> Isocitrate in the cytosol. Aconitase (EC 4.2.1.3), encoded by WP_044665386.1 and WP_044665387.1.

Purine synthesis
- Adenosine + GTP -> AMP + GDP + H+ in the cytosol. Adenosine kinase, no gene assigned.

IMP Biosynthesis
- 5-amino-1-(5-phospho-D-ribosyl)imidazole + CO2 <-> 5-amino-1-(5-phospho-D-ribosyl)imidazole-4-carboxylate + H+ in the cytosol. Phosphoribosylaminoimidazole carboxylase (EC 4.1.1.21), encoded by WP_044664632.1.

Redox Metabolism
- Formaldehyde + H2O + NAD+ -> Formate + 2 H+ + NADH in the cytosol. Aldehyde dehydrogenase  formaldehyde  NAD (EC 1.2.1.46), encoded by WP_044664253.1 or WP_044665208.1.

Tryptophan metabolism
- H2O + NAD+ + Indole 3 acetaldehyde -> 2 H+ + NADH + Indole 3 acetate in the cytosol. Aldehyde dehydrogenase (indole-3-acetaldehyde, NAD) (EC 1.2.1.3), no gene assigned.
- 2-Oxoglutarate + L-Tryptophan <-> L-Glutamate + Indolepyruvate in the cytosol. Tryptophan transaminase (EC 2.6.1.27), encoded by WP_044665681.1.

Carbohydrates and related molecules
- H2O + NAD+ + Propanal -> 2 H+ + NADH + Propionate (n-C3:0) in the cytosol. Aldehyde dehydrogenase  propanal  NAD, encoded by WP_044665208.1.

Purine metabolism
- Allantoin [extracellular space] + H+ [extracellular space] <-> Allantoin [cytosol] + H+ [cytosol]. Allantoin transport in via proton symport, encoded by WP_044665033.1 or WP_084711089.1.

Phenylalanine, tyrosine and tryptophan biosynthesis
- Chorismate + Ammonium -> Anthranilate + H+ + H2O + Pyruvate in the cytosol. Anthranilate synthase 2 (EC 4.1.3.27), no gene assigned.

ARG transport
- Ornithine [cytosol] + L-Arginine [extracellular space] <-> L-Arginine [cytosol] + Ornithine [extracellular space]. Arginine/ornithine antiporter, no gene assigned.

Glycine, serine and threonine metabolism
- Betaine aldehyde + H2O + NAD+ -> Glycine betaine + 2 H+ + NADH in the cytosol. Betaine-aldehyde dehydrogenase (EC 1.2.1.8), encoded by WP_044665208.1.

Coenzymes and prosthetic groups
- Dethiobiotin + 2 Sulfur -> Biotin + H+ + Hydrogen sulfide in the cytosol. Biotin synthase (EC 2.8.1.6), no gene assigned.

Other function
- Choline + FAD -> Betaine aldehyde + FADH2 in the cytosol. Choline dehydrogenase  FAD dependent (EC 1.1.99.1), no gene assigned.

Nucleotide Metabolism
- CMP + H+ + H2O -> Ammonium + UMP in the cytosol. CMP deaminase (EC 3.5.4.12), encoded by WP_044664806.1.
- ATP + Ammonium + UTP -> ADP + CTP + 2 H+ + Phosphate in the cytosol. CTP synthase  NH3 (EC 6.3.4.2), encoded by WP_044665793.1.

Nucleotides
- CMP + CTP <-> 2 CDP in the cytosol. Adenylate kinase, no gene assigned.

cyanophycin metabolism
- 2 H2O + Cyanophycin (multi-Larginyl-poli [L--aspartic acid]) polimer (n+2) -> L-Arginine + L-Aspartate + Cyanophycin (multi-Larginyl-poli [L--aspartic acid]) polimer (n) in the cytosol. Cyanophycinase, no gene assigned.
- L-Arginine + L-Aspartate + 2 ATP + Cyanophycin (multi-Larginyl-poli [L--aspartic acid]) polimer (n) -> 2 ADP + 2 H+ + 2 Phosphate + Cyanophycin (multi-Larginyl-poli [L--aspartic acid]) polimer (n+2) in the cytosol. Cyanophycin sinthetase, encoded by WP_084710792.1.

Pyrimidine metabolism
- DCMP + H+ + H2O <-> DUMP + Ammonium in the cytosol. DCMP deaminase (EC 3.5.4.12), encoded by WP_044664806.1.
- CTP + H+ + H2O -> Ammonium + UTP in the cytosol. DCTP deaminase (EC 3.5.4.13), no gene assigned.

Polyprenyl Metabolism
- Farnesyl diphosphate + 7 Isopentenyl diphosphate -> 7 Diphosphate + All trans Decaprenyl diphosphate in the cytosol. Decaprenyl synthase (EC 2.5.1.91), encoded by WP_044663746.1.
- Isopentenyl diphosphate + All trans Decaprenyl diphosphate -> Diphosphate + Undecaprenyl diphosphate in the cytosol. Undecaprenyl-diphosphate synthase, encoded by WP_044663746.1.

Pyrimidine catabolism
- 5,6-dihydrouracil + NADP+ <-> H+ + NADPH + Uracil in the cytosol. Dihydrouracil dehydrogenase (NADP) (EC 1.3.1.2), encoded by WP_044665052.1.

Fatty Acid Degradation
- ATP + CoA + Tetradecanoate (n-C14:0) -> AMP + Diphosphate + Tetradecanoyl-CoA (n-C14:0CoA) in the cytosol. Fatty acid  CoA ligase  tetradecanoate, encoded by WP_044665609.1.

Methane metabolism
- Formate + NAD+ -> CO2 + NADH in the cytosol. Formate dehydrogenase (EC 1.2.1.2), encoded by (WP_044664533.1 and WP_052835165.1) or (WP_052835165.1 and WP_052835191.1).

Wood Ljungadhl Pathway
- CO2 + H+ + Ferredoxin (reduced form 4:2) -> Formate + Ferredoxin (oxidized form 4:2) in the cytosol. Formate Dehydrogenase(Ferredoxin dependent), encoded by WP_084710923.1.
- H+ + 5,10-Methylenetetrahydrofolate + 2 NADH + Ferredoxin (oxidized form 4:2) <-> 5-Methyltetrahydrofolate + 2 NAD+ + Ferredoxin (reduced form 4:2) in the cytosol. 5,10-methylenetetrahydrofolate reductase (Ferredoxin) Electron bifurcating, encoded by WP_044665684.1 and WP_084711150.1.

Membrane bioenergetics
- FMN + H+ + NADPH -> NADP+ + Flavin mononucleotide reduced in the cytosol. FMN reductase  NADPH dependent, no gene assigned.

Photosynthesis
- H+ + NADP+ + 2 Reduced ferredoxin <-> NADPH + 2 Oxidized ferredoxin in the cytosol. Ferredoxin---NADP+ reductase (EC 1.18.1.2), no gene assigned.

Putative Transporters
- D-Galactarate [extracellular space] + H+ [extracellular space] <-> D-Galactarate [cytosol] + H+ [cytosol]. D-galactarte transport via proton symport, reversible, no gene assigned.
- 4-Aminobutanoate [cytosol] + L-Glutamate [extracellular space] <-> L-Glutamate [cytosol] + 4-Aminobutanoate [extracellular space]. 4-aminobutyrate/glutamate antiport, no gene assigned.

Glycerolipid metabolism
- D-Glyceraldehyde + H2O + NAD+ -> (R)-Glycerate + 2 H+ + NADH in the cytosol. D-Glyceraldehyde dehydrogenase (EC 1.2.1.3), encoded by WP_044665026.1 or WP_044665208.1.

Glyoxylate Metabolism
- ATP + (R)-Glycerate -> 3-Phospho-D-glycerate + ADP + H+ in the cytosol. Glycerate kinase (EC 2.7.1.31), no gene assigned.

Calvin cycle/Pentose phosphate pathway
- (R)-S-Lactoylglutathione <-> Reduced glutathione + Methylglyoxal in the cytosol. Glyoxalase I; Ni-dependent (EC 4.4.1.5), no gene assigned.

Nitrite metabolism
- 2 H+ + NADH + Hydroxylamine -> H2O + NAD+ + Ammonium in the cytosol. Hydroxylamine reductase (EC 1.7.99.1), encoded by WP_044665666.1.

Citrate cycle (TCA cycle)
- Isocitrate + NAD+ <-> 2-Oxoglutarate + CO2 + NADH in the cytosol. Isocitrate dehydrogenase (NAD) (EC 1.1.1.41), encoded by WP_044664280.1.

Central Metabolism
- Myo-Inositol + NAD+ -> H+ + NADH + 2-Inosose in the cytosol. Inositol 2-dehydrogenase (EC 1.1.1.18), encoded by WP_044664077.1.
- ATP + Phosphate + Pyruvate -> AMP + H+ + Phosphoenolpyruvate + Diphosphate in the cytosol. Pyruvate,phosphate dikinase. (EC 2.7.9.1), encoded by WP_044664537.1.

1 2 Propanediol Catabolism
- CoA + NAD+ + Propanal <-> H+ + NADH + Propanoyl-CoA in the cytosol. Methylmalonate-semialdehyde dehydrogenase (propanol) (EC 1.2.1.87), no gene assigned.

Nicotinate and nicotinamide metabolism
- H+ + Nicotinate + 5-Phospho-alpha-D-ribose 1-diphosphate -> Nicotinate D-ribonucleotide + Diphosphate in the cytosol. NAPRTase (EC 2.4.2.11), encoded by WP_084711131.1.

Biomass and maintenance functions
- ATP + H2O -> ADP + H+ + Phosphate in the cytosol. Nucleoside-triphosphatase (ATP) (EC 3.6.4.9), encoded by WP_044665311.1 or WP_044665358.1 or WP_044665827.1 or WP_084710897.1.
- ATP + H2O -> ADP + H+ + Phosphate in the cytosol. ATP maintenance requirement (EC 3.6.1.15, 3.6.1.3, 3.6.1.5), spontaneous (no gene).

Nitrate Reduction Pathway
- 5 H+ + Nitrite + 2 Ferredoxin (reduced form 4:2) -> H2O + 2 Ferredoxin (oxidized form 4:2) + Hydroxylamine in the cytosol. Nitrite Reductase (hydroxylamine forming), no gene assigned.

Photorespiration/Glyoxylate Degredation
- H+ + Oxalate -> CO2 + Formate in the cytosol. Oxalate decarboxylase (EC 4.1.1.2), encoded by WP_044663938.1.

Aromatic Acid Breakdown
- Phenylacetic acid [extracellular space] <-> Phenylacetic acid [periplasm]. Phenylacetic acid transport via outer membrane porin, no gene assigned.

Nucleotides and nucleic acids
- ATP + 2-(Formamido)-N1-(5-phospho-D-ribosyl)acetamidine -> ADP + 5-amino-1-(5-phospho-D-ribosyl)imidazole + H+ + Phosphate in the cytosol. Phosphoribosylaminoimidazole synthetase (EC 6.3.3.1), encoded by WP_044664094.1.

Vitamin B6 metabolism
- O2 + Pyridoxine -> Hydrogen peroxide + Pyridoxal in the cytosol. Pyridoxine oxidase (EC 1.4.3.5), encoded by WP_084711242.1.

Secondary transporters
- H+ [extracellular space] + D-Sorbitol [extracellular space] -> H+ [cytosol] + D-Sorbitol [cytosol]. D sorbitol transport in via proton symport, no gene assigned.

Alanine, aspartate and glutamate metabolism
- Pyruvate + L-Serine <-> L-Alanine + Hydroxypyruvate in the cytosol. Serine-pyruvate aminotransferase (EC 2.6.1.51), encoded by WP_044665282.1.

FUM transport
- Succinate [cytosol] + Fumarate [extracellular space] <-> Fumarate [cytosol] + Succinate [extracellular space]. Succinate:fumarate antiporter, no gene assigned.

Lipopolysaccharide biosynthesis
- DTDP-L-rhamnose + NADP+ <-> DTDP-4-dehydro-6-deoxy-L-mannose + H+ + NADPH in the cytosol. DTDP-4-dehydrorhamnose reductase (EC 1.1.1.133), encoded by WP_044664575.1.

Glycine, serine, alanine, and threonine metabolism
- L-Allo-threonine -> Acetaldehyde + Glycine in the cytosol. L-allo-Threonine Aldolase (EC 4.1.2.5), encoded by WP_044664797.1.
- L-Threonine -> Acetaldehyde + Glycine in the cytosol. Threonine aldolase (EC 4.1.2.5), encoded by WP_044664797.1.

Aminosugar metabolism
- H2O + UDP-N-acetyl-D-glucosamine -> N-Acetyl-D-mannosamine + H+ + UDP in the cytosol. UDP-N-acetyl-D-glucosamine 2-epimerase (Hydrolysis) (EC 5.1.3.7), encoded by WP_044664796.1 or WP_044665431.1.

Aromatic Compounds Degradation, Toluene Pathway
- H+ + NADH + O2 + Toluene -> H2O + NAD+ + Benzyl alcohol in the cytosol. Toluene monooxygenase  pWW0 (EC 1.14.13, 1.14.13.), no gene assigned.